A KEGG organism pathway
Organism: Candidatus Electrothrix communis (Prokaryotes > Bacteria > Thermodesulfobacteriota > Electrothrix)
Projected from a reference pathway through KEGG orthologs, so not all of it need apply to this organism.

Reaction sequence 1:
1. D-Glucose 1-phosphate => dTDP-glucose. dTTP + D-Glucose 1-phosphate <=> Diphosphate + dTDP-glucose (R02328, EC 2.7.7.24). Catalysed by glucose-1-phosphate thymidylyltransferase: rfbA (QTN59_01335).
2. dTDP-glucose => dTDP-4-oxo-6-deoxy-D-glucose. dTDP-glucose <=> dTDP-4-oxo-6-deoxy-D-glucose + H2O (R06513, EC 4.2.1.46). Catalysed by dTDP-glucose 4,6-dehydratase: rfbB (QTN59_05160).
3. dTDP-4-oxo-6-deoxy-D-glucose <=> dTDP-4-dehydro-beta-L-rhamnose (R06514, EC 5.1.3.13). Catalysed by dTDP-4-dehydrorhamnose 3,5-epimerase: rfbC (QTN59_05165).
4. dTDP-4-dehydro-beta-L-rhamnose => dTDP-L-rhamnose. dTDP-L-rhamnose + NADP+ <=> dTDP-4-dehydro-beta-L-rhamnose + NADPH + H+ (R02777, EC 1.1.1.133). Catalysed by dTDP-4-dehydrorhamnose reductase: rfbD (QTN59_01340), QTN59_18165.

Reaction sequence 2:
1. GDP-mannose => GDP-4-dehydro-6-deoxy-D-mannose. GDP-mannose <=> GDP-4-dehydro-6-deoxy-D-mannose + H2O (R00888, EC 4.2.1.47). Catalysed by GDPmannose 4,6-dehydratase: gmd (QTN59_21305).
2. GDP-4-dehydro-6-deoxy-D-mannose => GDP-L-fucose. GDP-L-fucose + NADP+ <=> GDP-4-dehydro-6-deoxy-D-mannose + NADPH + H+ (R05692, EC 1.1.1.271). Catalysed by GDP-L-fucose synthase: QTN59_00665.

Reaction sequence 3 (genes listed for only part of it):
1. UDP-N-acetyl-alpha-D-glucosamine => UDP-N-acetyl-2-amino-2-deoxy-D-glucuronate. UDP-N-acetyl-alpha-D-glucosamine + 2 NAD+ + H2O <=> UDP-N-acetyl-2-amino-2-deoxy-D-glucuronate + 2 NADH + 2 H+ (R00421, EC 1.1.1.136). Catalysed by UDP-N-acetyl-D-glucosamine/UDP-N-acetyl-D-galactosamine dehydrogenase: QTN59_05950.
2. UDP-N-acetyl-2-amino-2-deoxy-D-glucuronate <=> UDP-N-acetyl-D-galactosaminuronic acid. Reaction R08706. No gene is listed for this step.
3. From the substrate of step 1: UDP-N-acetyl-alpha-D-glucosamine => UDP-N-acetyl-D-galactosamine. Reaction R00418. No gene is listed for this step.
4. UDP-N-acetyl-D-galactosamine => UDP-N-acetyl-D-galactosaminuronic acid. UDP-N-acetyl-D-galactosamine + 2 NAD+ + H2O <=> UDP-N-acetyl-D-galactosaminuronic acid + 2 NADH + 2 H+ (R06894, EC 1.1.1.-). Catalysed by UDP-N-acetyl-D-glucosamine/UDP-N-acetyl-D-galactosamine dehydrogenase: QTN59_05950.

Further reactions:
* UDP-N-acetyl-alpha-D-glucosamine => UDP-2-acetamido-2,6-dideoxy-beta-L-arabino-hexos-4-ulose. UDP-N-acetyl-alpha-D-glucosamine <=> UDP-2-acetamido-2,6-dideoxy-beta-L-arabino-hexos-4-ulose + H2O (R09697, EC 4.2.1.115). Catalysed by UDP-N-acetylglucosamine 4,6-dehydratase: QTN59_05335.
* UDP-glucose => UDP-glucuronate. UDP-glucose + H2O + 2 NAD+ <=> UDP-glucuronate + 2 NADH + 2 H+ (R00286, EC 1.1.1.22). Catalysed by UDPglucose 6-dehydrogenase: QTN59_14140.
* dTDP-4-oxo-6-deoxy-D-glucose => dTDP-4-amino-4,6-dideoxy-D-galactose. dTDP-4-amino-4,6-dideoxy-D-galactose + 2-Oxoglutarate <=> dTDP-4-oxo-6-deoxy-D-glucose + L-Glutamate (R04438, EC 2.6.1.59). Catalysed by dTDP-4-amino-4,6-dideoxygalactose transaminase: rffA (QTN59_05200).
* UDP-N-acetyl-alpha-D-glucosamine <=> UDP-N-acetyl-D-mannosamine (R00420, EC 5.1.3.14). Catalysed by UDP-N-acetylglucosamine 2-epimerase (non-hydrolysing): wecB (QTN59_09660).
* D-Mannose 1-phosphate <=> GDP-mannose. GTP + D-Mannose 1-phosphate <=> Diphosphate + GDP-mannose (R00885, EC 2.7.7.13). Catalysed by mannose-1-phosphate guanylyltransferase / mannose-6-phosphate isomerase: QTN59_01325.
* D-Glucose 1-phosphate <=> UDP-glucose. UTP + D-Glucose 1-phosphate <=> Diphosphate + UDP-glucose (R00289, EC 2.7.7.9). Catalysed by UTP--glucose-1-phosphate uridylyltransferase: galU (QTN59_01785).
* N-Acetyl-alpha-D-glucosamine 1-phosphate => UDP-N-acetyl-alpha-D-glucosamine. UTP + N-Acetyl-alpha-D-glucosamine 1-phosphate <=> Diphosphate + UDP-N-acetyl-alpha-D-glucosamine (R00416, EC 2.7.7.23). Catalysed by bifunctional UDP-N-acetylglucosamine pyrophosphorylase / glucosamine-1-phosphate N-acetyltransferase: QTN59_02945, QTN59_12520.

Other genes on the map:
* QTN59_05325: NAD-dependent epimerase/dehydratase family protein [K01784; EC 5.1.3.2]
* QTN59_07095: NAD-dependent epimerase/dehydratase family protein [K01784; EC 5.1.3.2]
* galE (QTN59_12460): UDP-glucose 4-epimerase GalE [K01784; EC 5.1.3.2]
* galE (QTN59_13515): UDP-glucose 4-epimerase GalE [K01784; EC 5.1.3.2]
* QTN59_06710: NAD-dependent epimerase [K08679; EC 5.1.3.6]

Compounds on the reference map, across all species:
UDP-glucose; UDP-N-acetyl-alpha-D-glucosamine; UDP-alpha-D-galactose; D-Fructose 6-phosphate; GDP-mannose; D-Glucose 1-phosphate; CMP-N-acetylneuraminate; UDP-glucuronate; UDP-N-acetyl-D-galactosamine; N-Acetylneuraminate; D-Mannose 6-phosphate; GDP-L-fucose; CDP-glucose; UDP-D-galacturonate; D-Mannose 1-phosphate; N-Acetyl-D-mannosamine; dTDP-4-dehydro-beta-L-rhamnose; dTDP-glucose; UDP-N-acetyl-D-mannosamine; CDP-4-dehydro-6-deoxy-D-glucose; GDP-4-dehydro-6-deoxy-D-mannose; CDP-abequose; UDP-L-iduronate; GDP-6-deoxy-D-talose; GDP-6-deoxy-D-mannose; dTDP-6-deoxy-beta-L-talose; dTDP-L-rhamnose; CDP-3,6-dideoxy-D-glucose; CDP-3,6-dideoxy-D-mannose; UDP-alpha-D-galactofuranose; dTDP-4-amino-4,6-dideoxy-D-glucose; CDP-4-dehydro-3,6-dideoxy-D-glucose; dTDP-4-amino-4,6-dideoxy-D-galactose; N-Acetyl-alpha-D-glucosamine 1-phosphate; UDP-N-acetyl-2-amino-2-deoxy-D-glucuronate; UDP-2-acetamido-4-dehydro-2,6-dideoxyglucose; UDP-2-acetamido-4-amino-2,4,6-trideoxy-alpha-D-glucose; dTDP-4-acetamido-4,6-dideoxy-D-glucose; UDP-N-acetyl-D-mannosaminouronate; dTDP-D-fucose; dTDP-4-oxo-6-deoxy-D-glucose; dTDP-3-oxo-6-deoxy-D-glucose; dTDP-3-amino-3,6-dideoxy-D-glucose; UDP-N-acetyl-D-galactosaminuronic acid; CDP-4-dehydro-3,6-dideoxy-D-glucose epimer; CDP-ascarylose; UDP-2,3-diacetamido-2,3-dideoxy-alpha-D-glucuronate; UDP-2,3-diacetamido-2,3-dideoxy-alpha-D-mannuronate; UDP-2-acetamido-2,6-dideoxy-beta-L-arabino-hexos-4-ulose; dTDP-3-amino-3,6-dideoxy-alpha-D-galactopyranose; dTDP-3-dehydro-6-deoxy-alpha-D-galactopyranose; UDP-4-amino-4,6-dideoxy-N-acetyl-beta-L-altrosamine; UDP-2,4-bis(acetamido)-2,4,6-trideoxy-beta-L-altropyranose; 2,4-Bis(acetamido)-2,4,6-trideoxy-beta-L-altropyranose; Pseudaminic acid; CMP-pseudaminic acid; dTDP-3-acetamido-3,6-dideoxy-alpha-D-galactopyranose; UDP-2-acetamido-3-amino-2,3-dideoxy-alpha-D-glucuronate; UDP-2-acetamido-2-deoxy-alpha-D-ribo-hex-3-uluronate; dTDP-4-acetamido-4,6-dideoxy-alpha-D-galactose; GDP-4-dehydro-3,6-dideoxy-alpha-D-mannose; GDP-beta-L-colitose; GDP-4-amino-4,6-dideoxy-alpha-D-mannose; GDP-4-acetamido-4,6-dideoxy-alpha-D-mannose; dTDP-alpha-D-fucofuranose; UDP-2-acetamido-2,6-dideoxy-beta-L-talose; UDP-2-acetamido-2,6-dideoxy-beta-L-lyxo-4-hexulose; UDP-N-acetyl-beta-L-fucosamine; UDP-2-acetamido-2-deoxy-alpha-D-galacturonamide; UDP-2,3-dideoxy-2-acetamido-3-acetamidino-alpha-D-mannuronic acid; UDP-2-acetamido-4-(D-alanylamino)-2,4,6-trideoxy-alpha-D-glucopyranose; UDP-2-acetamido-4-(D-alanylamino)-2,4,6-trideoxy-alpha-D-mannopyranose; 2-Acetamido-4-(D-alanylamino)-2,4,6-trideoxy-D-mannopyranose; 5-N-Acetyl-7-N-(D-alanyl)-legionaminic acid; CMP-5-N-acetyl-7-N-(D-alanyl)-legionaminic acid; UDP-2,4-diacetamido-2,4,6-trideoxy-beta-L-idose; UDP-2,4-diacetamido-2,4,6-trideoxy-beta-L-gulose; 2,4-Diacetamido-2,4,6-trideoxy-beta-L-gulose; 5,7-Diacetamido-3,5,7,9-tetradeoxy-L-glycero-D-galacto-non-2-ulosonic acid; CMP-5,7-diacetamido-3,5,7,9-tetradeoxy-L-glycero-D-galacto-non-2-ulosonic acid; dTDP-3-acetamido-3,6-dideoxy-alpha-D-glucose; UDP-2-acetamido-2,6-dideoxy-beta-L-mannose; UDP-2-acetamido-2,6-dideoxy-beta-L-glucose; UDP-2-acetamido-2,6-dideoxy-alpha-D-galactose; UDP-2-acetamido-2,6-dideoxy-alpha-D-glucose; UDP-2,6-dideoxy-2-acetamidino-beta-L-galactose; UDP-4-amino-4,6-dideoxy-N-acetyl-beta-L-idosamine; GDP-N-formyl-alpha-D-perosamine; UDP-2-acetamido-4-amino-2,4,6-trideoxy-D-galactose; UDP-2-acetamido-2-deoxy-L-altruronic acid

The pathway described above: O-Antigen nucleotide sugar biosynthesis - Candidatus Electrothrix communis
KEGG pathway ecom00541
Class: Metabolism > Glycan biosynthesis and metabolism

The O-antigen is a repetitive glycan polymer with a repeat unit of two to six sugar residues, and comprises the outermost and immunogenic domain of the lipopolysaccharide (map00540). Most of the sugar residues are derived from nucleotide sugars and the genes for their biosynthesis seem to be well conserved among Gram-negative bacterial species. They include UDP-sugars synthesized from Glc-1P via UDP-Glc or from GlcNAc-1P via UDP-GlcNAc, GDP-sugars synthesized from Fru-6P via GDP-Man, and dTDP-sugars and CDP-sugars synthesized from Glc-1P via dTDP-Glc and CDP-Glc, respectively. CMP-sugars are also synthesized from UDP-GlcNAc. The O-antigen nucleotide sugar biosynthesis genes often form gene clusters with glycosyltransferase genes and other processing genes such as for translocation and polymerization.

Modules complete in this genome:
* CMP-KDO biosynthesis, ribulose-5P => CMP-KDO (M00063)
* dTDP-L-Rha biosynthesis, Glc-1P => dTDP-L-Rha (M00793)
* GDP-L-Fuc biosynthesis, GDP-Man => GDP-L-Fuc (M01016)

Related pathways:
* Amino sugar and nucleotide sugar metabolism
